Type V secretion system in Pengzhenrongella sicca LRZ-2

Genome GCF_017569225.1 (Actinomycetota); 1 of 4 orthologous groups present.

- Hia, Type Vc autotransporter adhesin, Ata/Hia family (COG5295): J4E96_RS18520 (WP_227423500.1, 619 aa)
Not found in this genome: FhaC (COG2831), TamB (COG2911), EstA (COG5571)
